Lipoprotein biosynthesis (signal peptide cleavage) in Formosa agariphila KMM 3901

Class: Protein modification. Proteins placed by automatic annotation (unreviewed entries).

Other members. Genes: lspA (BN863_2920, T2KJ36), lspA (BN863_33100, T2KQA9)
